Siroheme biosynthesis in Paraburkholderia panacisoli

Class: Porphyrin-containing compound metabolism. Proteins placed by automatic annotation (unreviewed entries).

Other members. Genes: cobA (FVF58_30425, A0A5B0GN90), cobA (FVF58_19850, A0A5B0H619), cobA (FVF58_13390, A0A5B0HA46)
